Biosynthesis of siderophore group nonribosomal peptides - Moritella sp. 36
KEGG pathway moq01053
Organism: Moritella sp. 36 (Prokaryotes > Bacteria > other Gammaproteobacteria > Moritella)
Derived from the reference map by orthology, which does not show that the pathway is active here.
Only part of this genome's gene assignments is listed here.
Class: Metabolism > Metabolism of terpenoids and polyketides

Reactions:
- Chorismate <=> Isochorismate (R01717, EC 5.4.4.2). Catalysed by menaquinone-specific isochorismate synthase: HWV03_07775.
